Organism: Sphingomonas xanthus. Proteins placed by automatic annotation (unreviewed entries).

Sub-pathway: sulfite from sulfate
Step 1 of 3: sulfate adenylyltransferase (EC 2.7.7.4). Genes: cysD (FMM02_05640, A0A516IRJ9)
  sulfate + ATP + H(+) = adenosine 5'-phosphosulfate + diphosphate [RHEA:18133]
Step 1 of 3: sulfate adenylyltransferase (EC 2.7.7.4); adenylyl-sulfate kinase (EC 2.7.1.25). Genes: cysN (FMM02_05635, A0A516IRG7)
  sulfate + ATP + H(+) = adenosine 5'-phosphosulfate + diphosphate [RHEA:18133]
  adenosine 5'-phosphosulfate + ATP = 3'-phosphoadenylyl sulfate + ADP + H(+) [RHEA:24152]

Pathway: hydrogen sulfide biosynthesis (sulfur metabolism) in Sphingomonas xanthus.
